Organism: Physcomitrium patens
Source: MapMan bin assignment (MapMan 3, cosmoss V1.6)

Genes assigned to this bin (1):
- Pp1s9_79V6.1

MapMan bin: nucleotide metabolism > salvage > phosphoribosyltransferases > hgprt
Identifier: 23.3.1.2
Parent bin: nucleotide metabolism > salvage > phosphoribosyltransferases
